Organism: Pedobacter chinensis. Proteins placed by automatic annotation (unreviewed entries).

Sub-pathway: dUMP from dCTP (dUTP route)
Step 2 of 2: dUTP diphosphatase (EC 3.6.1.23). Genes: dut (DU508_07810, A0A369Q1G7)
  dUTP + H2O = dUMP + diphosphate + H(+) [RHEA:10248]

Pathway: dUMP biosynthesis (pyrimidine metabolism) in Pedobacter chinensis.
